Organism: Eucalyptus grandis
Source: MapMan bin assignment (PLAZA 5.0)

LysM receptor kinase (4):
LOC104450367, LOC104452150, LOC104419780, LOC104457218

Factor (1):
- Eucgr.A02127

Infection-specific kinase (4):
- Eucgr.B00352
- Eucgr.K02865
- LOC104423889 (probable inactive receptor kinase At2g26730)
- LOC104451299 (inactive leucine-rich repeat receptor-like serine/threonine-protein kinase At5g24100)

LysM receptor kinase (3):
- LOC104419781 (serine/threonine receptor-like kinase NFP)
- LOC104414597 (serine/threonine receptor-like kinase NFP)
- Eucgr.H01926

Receptor kinase (1):
LOC104418364

Calcium cation channel (3):
- LOC104419996 (ion channel DMI1)
- LOC104456140 (putative ion channel POLLUX-like 2)
- LOC104456193 (ion channel CASTOR)

CCaMK-IPD3 kinase complex (2):
- LOC104442346 (protein CYCLOPS)
- LOC104454049 (calcium and calcium/calmodulin-dependent serine/threonine-protein kinase)

NSP1-NSP2 nodulation initiation complex (3):
LOC104452185 LOC104422984 Eucgr.L03490

Transcription factor (5):
Eucgr.J01042, LOC104419410, LOC104421217, LOC104433773, LOC104442998

Transcription factor (5):
LOC104444084, LOC104453473, LOC104448932, LOC104416003, LOC104419030

Ubiquitin E3 ligase (3):
Eucgr.F02660 Eucgr.F01665 LOC104439160

MapMan bin: External stimuli response > symbiont > symbiosis signalling pathway
Identifier: 26.10.1
Parent bin: External stimuli response > symbiont
Child terms with annotated genes: External stimuli response > symbiont > symbiosis signalling pathway > LysM receptor kinase (NFR1/LYK3) (4); External stimuli response > symbiont > symbiosis signalling pathway > symbiosis factor (VAPYRIN) (1); External stimuli response > symbiont > symbiosis signalling pathway > infection-specific kinase (RINRK) (4); External stimuli response > symbiont > symbiosis signalling pathway > LysM receptor kinase (NFR5/NFP) (3); External stimuli response > symbiont > symbiosis signalling pathway > receptor kinase (SymRK/DMI2) (1); External stimuli response > symbiont > symbiosis signalling pathway > calcium cation channel (DMI1/Pollux/Castor) (3); External stimuli response > symbiont > symbiosis signalling pathway > CCaMK-IPD3 kinase complex (2); External stimuli response > symbiont > symbiosis signalling pathway > NSP1-NSP2 nodulation initiation complex (3); External stimuli response > symbiont > symbiosis signalling pathway > transcription factor (ERN1) (5); External stimuli response > symbiont > symbiosis signalling pathway > transcription factor (NIN) (5); External stimuli response > symbiont > symbiosis signalling pathway > ubiquitin E3 ligase (CERBERUS/LIN) (3)
